A KEGG organism pathway
Organism: Stackebrandtia nassauensis (Prokaryotes > Bacteria > Actinomycetota > Stackebrandtia)
Genes are placed on KEGG's reference pathway by orthology. The organism may not use every step.

Reaction sequence 1:
1) Pyruvate => (S)-2-Acetolactate. (S)-2-Acetolactate + CO2 <=> 2 Pyruvate (R00226, EC 2.2.1.6). Catalysed by acetolactate synthase I/II/III large subunit: Snas_4356; acetolactate synthase I/III small subunit: Snas_4355.
2) (S)-2-Acetolactate <=> 3-Hydroxy-3-methyl-2-oxobutanoic acid (R05071, EC 1.1.1.86). Catalysed by ketol-acid reductoisomerase: Snas_4354.
3) 3-Hydroxy-3-methyl-2-oxobutanoic acid <=> (R)-2,3-Dihydroxy-3-methylbutanoate. (R)-2,3-Dihydroxy-3-methylbutanoate + NADP+ <=> 3-Hydroxy-3-methyl-2-oxobutanoic acid + NADPH + H+ (R04440, EC 1.1.1.86). Catalysed by ketol-acid reductoisomerase: Snas_4354.
  Alternative to steps 2-3: (S)-2-Acetolactate => (R)-2,3-Dihydroxy-3-methylbutanoate. (R)-2,3-Dihydroxy-3-methylbutanoate + NADP+ <=> (S)-2-Acetolactate + NADPH + H+ (R04439, EC 1.1.1.86). Catalysed by ketol-acid reductoisomerase: Snas_4354.
4) (R)-2,3-Dihydroxy-3-methylbutanoate => 3-Methyl-2-oxobutanoic acid. (R)-2,3-Dihydroxy-3-methylbutanoate <=> 3-Methyl-2-oxobutanoic acid + H2O (R04441, EC 4.2.1.9). Catalysed by dihydroxy-acid dehydratase: Snas_4359.
5) 3-Methyl-2-oxobutanoic acid => L-Valine. L-Valine + 2-Oxoglutarate <=> 3-Methyl-2-oxobutanoic acid + L-Glutamate (R01214, EC 2.6.1.42). Catalysed by branched-chain amino acid aminotransferase: Snas_4288.
6) New starting compound: 2-Oxobutanoate => (S)-2-Aceto-2-hydroxybutanoate. Pyruvate + 2-Oxobutanoate <=> (S)-2-Aceto-2-hydroxybutanoate + CO2 (R08648, EC 2.2.1.6). Catalysed by acetolactate synthase I/II/III large subunit: Snas_4356; acetolactate synthase I/III small subunit: Snas_4355.
7) (S)-2-Aceto-2-hydroxybutanoate <=> (R)-3-Hydroxy-3-methyl-2-oxopentanoate (R05069, EC 1.1.1.86). Catalysed by ketol-acid reductoisomerase: Snas_4354.
8) (R)-3-Hydroxy-3-methyl-2-oxopentanoate <=> (R)-2,3-Dihydroxy-3-methylpentanoate. (R)-2,3-Dihydroxy-3-methylpentanoate + NADP+ <=> (R)-3-Hydroxy-3-methyl-2-oxopentanoate + NADPH + H+ (R05068, EC 1.1.1.86). Catalysed by ketol-acid reductoisomerase: Snas_4354.
9) (R)-2,3-Dihydroxy-3-methylpentanoate => (S)-3-Methyl-2-oxopentanoic acid. (R)-2,3-Dihydroxy-3-methylpentanoate <=> (S)-3-Methyl-2-oxopentanoic acid + H2O (R05070, EC 4.2.1.9). Catalysed by dihydroxy-acid dehydratase: Snas_4359.
10) (S)-3-Methyl-2-oxopentanoic acid => L-Isoleucine. L-Isoleucine + 2-Oxoglutarate <=> (S)-3-Methyl-2-oxopentanoic acid + L-Glutamate (R02199, EC 2.6.1.42). Catalysed by branched-chain amino acid aminotransferase: Snas_4288.

Reaction sequence 2:
1) 3-Methyl-2-oxobutanoic acid + Acetyl-CoA => alpha-Isopropylmalate. alpha-Isopropylmalate + CoA <=> Acetyl-CoA + 3-Methyl-2-oxobutanoic acid + H2O (R01213, EC 2.3.3.13). Catalysed by 2-isopropylmalate synthase: Snas_0490, Snas_1967.
2) alpha-Isopropylmalate <=> (2R,3S)-3-Isopropylmalate. alpha-Isopropylmalate <=> 2-Isopropylmaleate + H2O (R03968, EC 4.2.1.33). Catalysed by 3-isopropylmalate/(R)-2-methylmalate dehydratase large subunit: Snas_4999; 3-isopropylmalate/(R)-2-methylmalate dehydratase small subunit: Snas_4998. Then: (2R,3S)-3-Isopropylmalate <=> 2-Isopropylmaleate + H2O (R04001, EC 4.2.1.33). Catalysed by 3-isopropylmalate/(R)-2-methylmalate dehydratase large subunit: Snas_4999; 3-isopropylmalate/(R)-2-methylmalate dehydratase small subunit: Snas_4998.
3) (2R,3S)-3-Isopropylmalate => 4-Methyl-2-oxopentanoate. (2R,3S)-3-Isopropylmalate + NAD+ <=> (2S)-2-Isopropyl-3-oxosuccinate + NADH + H+ (R04426, EC 1.1.1.85). Catalysed by 3-isopropylmalate dehydrogenase: Snas_4289. Then: 4-Methyl-2-oxopentanoate + CO2 <=> (2S)-2-Isopropyl-3-oxosuccinate (R01652). Non-enzymatic.

Reaction sequence 3 (genes listed for only part of it):
1) Pyruvate => (R)-2-Methylmalate. Reaction R07399. No gene is listed for this step.
2) (R)-2-Methylmalate => 2-Methylmaleate. (R)-2-Methylmalate <=> 2-Methylmaleate + H2O (R03896, EC 4.2.1.35). Catalysed by 3-isopropylmalate/(R)-2-methylmalate dehydratase large subunit: Snas_4999; 3-isopropylmalate/(R)-2-methylmalate dehydratase small subunit: Snas_4998.
3) 2-Methylmaleate => D-erythro-3-Methylmalate. 2-Methylmaleate + H2O <=> D-erythro-3-Methylmalate (R03898, EC 4.2.1.35). Catalysed by 3-isopropylmalate/(R)-2-methylmalate dehydratase large subunit: Snas_4999; 3-isopropylmalate/(R)-2-methylmalate dehydratase small subunit: Snas_4998.
4) D-erythro-3-Methylmalate => 2-Oxobutanoate. 2-Oxobutanoate + CO2 + NADH + H+ <=> D-erythro-3-Methylmalate + NAD+ (R00994, EC 1.1.1.85). Catalysed by 3-isopropylmalate dehydrogenase: Snas_4289.

Further reactions:
  L-Threonine => 2-Oxobutanoate. L-Threonine <=> 2-Oxobutanoate + Ammonia (R00996, EC 4.3.1.19). Catalysed by threonine dehydratase: Snas_4798, Snas_3117, Snas_3516, Snas_0727.
  L-Leucine <=> 4-Methyl-2-oxopentanoate. L-Leucine + 2-Oxoglutarate <=> 4-Methyl-2-oxopentanoate + L-Glutamate (R01090, EC 2.6.1.42). Catalysed by branched-chain amino acid aminotransferase: Snas_4288.

Name of this pathway: Valine, leucine and isoleucine biosynthesis - Stackebrandtia nassauensis
KEGG pathway sna00290
Class: Metabolism > Amino acid metabolism

Modules complete in this genome:
  Valine/isoleucine biosynthesis, pyruvate => valine / 2-oxobutanoate => isoleucine (M00019)
  Isoleucine biosynthesis, threonine => 2-oxobutanoate => isoleucine (M00570)
  Leucine biosynthesis, 2-oxoisovalerate => 2-oxoisocaproate (M00432)
